Protein lipoylation via endogenous pathway in Neolecta irregularis DAH-3

Class: Protein modification. Proteins placed by automatic annotation (unreviewed entries).

Sub-pathway: protein N(6)-(lipoyl)lysine from octanoyl-[acyl-carrier-protein]
Step 1 of 2: lipoyl(octanoyl) transferase (EC 2.3.1.181). Genes: NEOLI_004604 (A0A1U7LG43)
  octanoyl-[ACP] + L-lysyl-[protein] = N(6)-octanoyl-L-lysyl-[protein] + holo-[ACP] + H(+) [RHEA:17665]
Step 2 of 2: lipoyl synthase (EC 2.8.1.8). Genes: NEOLI_001245 (A0A1U7LKD5)
  [[Fe-S] cluster scaffold protein carrying a second [4Fe-4S](2+) cluster] + N(6)-octanoyl-L-lysyl-[protein] + 2 oxidized [2Fe-2S]-[ferredoxin] + 2 S-adenosyl-L-methionine + 4 H(+) = [[Fe-S] cluster scaffold protein] + N(6)-[(R)-dihydrolipoyl]-L-lysyl-[protein] + 4 Fe(3+) + 2 hydrogen sulfide + 2 5'-deoxyadenosine + 2 L-methionine + 2 reduced [2Fe-2S]-[ferredoxin] [RHEA:16585]
